Betaine biosynthesis via choline pathway in Leersia perrieri

Class: Amine and polyamine biosynthesis. Proteins placed by automatic annotation (unreviewed entries).

Sub-pathway: betaine aldehyde from choline (monooxygenase route)
Step 1 of 1: choline monooxygenase (EC 1.14.15.7). Genes: LPERR06G21770 (A0A0D9WTQ0)
  choline + 2 reduced [2Fe-2S]-[ferredoxin] + O2 + 2 H(+) = betaine aldehyde hydrate + 2 oxidized [2Fe-2S]-[ferredoxin] + H2O [RHEA:17769]
